Coenzyme metabolism > pyridoxalphosphate biosynthesis > pyridoxal 5'-phosphate synthase complex > synthase component
Medicago truncatula, MapMan bin assignment (PLAZA 5.0)

Identifier: 7.7.1.1
Parent bin: Coenzyme metabolism > pyridoxalphosphate biosynthesis > pyridoxal 5'-phosphate synthase complex

Genes assigned to this bin (2):
- Medtr2g017520
- Medtr4g012860
